IMP biosynthesis via de novo pathway in Oscillochloris trichoides DG-6

Class: Purine metabolism. Proteins placed by automatic annotation (unreviewed entries).

Sub-pathway: IMP from 5-formamido-1-(5-phospho-D-ribosyl)imidazole-4-carboxamide
Step 1 of 1: IMP cyclohydrolase (EC 3.5.4.10); phosphoribosylaminoimidazolecarboxamide formyltransferase (EC 2.1.2.3). Genes: purH (OSCT_0220, E1IA69)
  IMP + H2O = 5-formamido-1-(5-phospho-D-ribosyl)imidazole-4-carboxamide [RHEA:18445]
  (6R)-10-formyltetrahydrofolate + 5-amino-1-(5-phospho-beta-D-ribosyl)imidazole-4-carboxamide = 5-formamido-1-(5-phospho-D-ribosyl)imidazole-4-carboxamide + (6S)-5,6,7,8-tetrahydrofolate [RHEA:22192]

Sub-pathway: N(1)-(5-phospho-D-ribosyl)glycinamide from 5-phospho-alpha-D-ribose 1-diphosphate
Step 1 of 2: amidophosphoribosyltransferase (EC 2.4.2.14). Genes: purF (OSCT_0883, E1IC32)
  5-phospho-beta-D-ribosylamine + L-glutamate + diphosphate = 5-phospho-alpha-D-ribose 1-diphosphate + L-glutamine + H2O [RHEA:14905]
Step 2 of 2: phosphoribosylamine--glycine ligase (EC 6.3.4.13). Genes: purD (OSCT_2542, E1IGU1)
  5-phospho-beta-D-ribosylamine + glycine + ATP = N(1)-(5-phospho-beta-D-ribosyl)glycinamide + ADP + phosphate + H(+) [RHEA:17453]

Sub-pathway: N(2)-formyl-N(1)-(5-phospho-D-ribosyl)glycinamide from N(1)-(5-phospho-D-ribosyl)glycinamide (10-formyl THF route)
Step 1 of 1: phosphoribosylglycinamide formyltransferase 1 (EC 2.1.2.2). Genes: purN (OSCT_2543, E1IGU2)
  N(1)-(5-phospho-beta-D-ribosyl)glycinamide + (6R)-10-formyltetrahydrofolate = N(2)-formyl-N(1)-(5-phospho-beta-D-ribosyl)glycinamide + (6S)-5,6,7,8-tetrahydrofolate + H(+) [RHEA:15053]

Sub-pathway: 5-amino-1-(5-phospho-D-ribosyl)imidazole from N(2)-formyl-N(1)-(5-phospho-D-ribosyl)glycinamide
Step 1 of 2: phosphoribosylformylglycinamidine synthase (EC 6.3.5.3). Genes: purL (OSCT_2210, E1IFV9)
  N(2)-formyl-N(1)-(5-phospho-beta-D-ribosyl)glycinamide + L-glutamine + ATP + H2O = 2-formamido-N(1)-(5-O-phospho-beta-D-ribosyl)acetamidine + L-glutamate + ADP + phosphate + H(+) [RHEA:17129]
Step 1 of 2: phosphoribosylformylglycinamidine synthase (EC 6.3.5.3); glutaminase (EC 3.5.1.2). Genes: purQ (OSCT_0338, E1IAI7)
  N(2)-formyl-N(1)-(5-phospho-beta-D-ribosyl)glycinamide + L-glutamine + ATP + H2O = 2-formamido-N(1)-(5-O-phospho-beta-D-ribosyl)acetamidine + L-glutamate + ADP + phosphate + H(+) [RHEA:17129]
  L-glutamine + H2O = L-glutamate + NH4(+) [RHEA:15889]
Step 2 of 2: phosphoribosylformylglycinamidine cyclo-ligase (EC 6.3.3.1). Genes: purM (OSCT_0880, E1IC29)
  2-formamido-N(1)-(5-O-phospho-beta-D-ribosyl)acetamidine + ATP = 5-amino-1-(5-phospho-beta-D-ribosyl)imidazole + ADP + phosphate + H(+) [RHEA:23032]

Sub-pathway: 5-amino-1-(5-phospho-D-ribosyl)imidazole-4-carboxylate from 5-amino-1-(5-phospho-D-ribosyl)imidazole (N5-CAIR route)
Step 2 of 2: 5-(carboxyamino)imidazole ribonucleotide mutase (EC 5.4.99.18). Genes: purE (OSCT_1289, E1ID88)
  5-carboxyamino-1-(5-phospho-D-ribosyl)imidazole + H(+) = 5-amino-1-(5-phospho-D-ribosyl)imidazole-4-carboxylate [RHEA:13193]

Sub-pathway: 5-amino-1-(5-phospho-D-ribosyl)imidazole-4-carboxamide from 5-amino-1-(5-phospho-D-ribosyl)imidazole-4-carboxylate
Step 1 of 2: phosphoribosylaminoimidazolesuccinocarboxamide synthase (EC 6.3.2.6). Genes: purC (OSCT_0881, E1IC30)
  5-amino-1-(5-phospho-D-ribosyl)imidazole-4-carboxylate + L-aspartate + ATP = (2S)-2-[5-amino-1-(5-phospho-beta-D-ribosyl)imidazole-4-carboxamido]succinate + ADP + phosphate + 2 H(+) [RHEA:22628]
Step 2 of 2: adenylosuccinate lyase (EC 4.3.2.2). Genes: OSCT_0892 (E1IC41)
  (2S)-2-[5-amino-1-(5-phospho-beta-D-ribosyl)imidazole-4-carboxamido]succinate = 5-amino-1-(5-phospho-beta-D-ribosyl)imidazole-4-carboxamide + fumarate [RHEA:23920]
  N(6)-(1,2-dicarboxyethyl)-AMP = fumarate + AMP [RHEA:16853]

Not placed at a step:
Other members. Genes: OSCT_2108 (E1IFK7)
